External stimuli response > carbon dioxide > sensing and signalling > signal transducer kinase (HT1)
Oropetium thomaeum, MapMan bin assignment (PLAZA 5.0)

Identifier: 26.2.1.2
Parent bin: External stimuli response > carbon dioxide > sensing and signalling

Genes assigned to this bin (1):
- Ot_Chr2_g15819
